Pathway: Fatty acid biosynthesis - Natronomonas pharaonis
KEGG pathway nph00061
Organism: Natronomonas pharaonis (Prokaryotes > Archaea > Methanobacteriota > Natronomonas)
The steps and any description are KEGG's general ones. This genome's genes are matched to them by orthology.
Class: Metabolism > Lipid metabolism

[Reactions]
  Acetoacetyl-[acp] <=> (3R)-3-Hydroxybutanoyl-[acyl-carrier protein]. (3R)-3-Hydroxybutanoyl-[acyl-carrier protein] + NADP+ <=> Acetoacetyl-[acp] + NADPH + H+ (R04533, EC 1.1.1.100). Catalysed by 3-oxoacyl-[acyl-carrier protein] reductase: fabG (NP_0726A).
  3-Oxohexanoyl-[acp] <=> (3R)-3-Hydroxyhexanoyl-[acyl-carrier protein]. (3R)-3-Hydroxyhexanoyl-[acyl-carrier protein] + NADP+ <=> 3-Oxohexanoyl-[acp] + NADPH + H+ (R04953, EC 1.1.1.100). Catalysed by 3-oxoacyl-[acyl-carrier protein] reductase: fabG.
  3-Oxooctanoyl-[acp] <=> (3R)-3-Hydroxyoctanoyl-[acyl-carrier protein]. (3R)-3-Hydroxyoctanoyl-[acyl-carrier protein] + NADP+ <=> 3-Oxooctanoyl-[acp] + NADPH + H+ (R04536, EC 1.1.1.100). Catalysed by 3-oxoacyl-[acyl-carrier protein] reductase: fabG.
  3-Oxodecanoyl-[acp] <=> (3R)-3-Hydroxydecanoyl-[acyl-carrier protein]. (3R)-3-Hydroxydecanoyl-[acyl-carrier protein] + NADP+ <=> 3-Oxodecanoyl-[acp] + NADPH (R04534, EC 1.1.1.100). Catalysed by 3-oxoacyl-[acyl-carrier protein] reductase: fabG.
  3-Oxododecanoyl-[acp] <=> (3R)-3-Hydroxydodecanoyl-[acyl-carrier protein]. (3R)-3-Hydroxydodecanoyl-[acyl-carrier protein] + NADP+ <=> 3-Oxododecanoyl-[acp] + NADPH + H+ (R04964, EC 1.1.1.100). Catalysed by 3-oxoacyl-[acyl-carrier protein] reductase: fabG.
  3-Oxotetradecanoyl-[acp] <=> (3R)-3-Hydroxytetradecanoyl-[acyl-carrier protein]. (3R)-3-Hydroxytetradecanoyl-[acyl-carrier protein] + NADP+ <=> 3-Oxotetradecanoyl-[acp] + NADPH + H+ (R04566, EC 1.1.1.100). Catalysed by 3-oxoacyl-[acyl-carrier protein] reductase: fabG.
  3-Oxohexadecanoyl-[acp] <=> (3R)-3-Hydroxypalmitoyl-[acyl-carrier protein]. (3R)-3-Hydroxypalmitoyl-[acyl-carrier protein] + NADP+ <=> 3-Oxohexadecanoyl-[acp] + NADPH + H+ (R04543, EC 1.1.1.100). Catalysed by 3-oxoacyl-[acyl-carrier protein] reductase: fabG.
  Acetyl-CoA <=> Malonyl-CoA. ATP + Acetyl-CoA + HCO3- <=> ADP + Orthophosphate + Malonyl-CoA (R00742, EC 6.4.1.2). Catalysed by acetyl-CoA/propionyl-CoA/long-chain acyl-CoA carboxylase, biotin carboxylase, biotin carboxyl carrier protein: pccA1 (NP_4252A), pccA2 (NP_4368A).
  Hexadecanoic acid => Palmitoyl-CoA. ATP + Hexadecanoic acid + CoA <=> AMP + Palmitoyl-CoA + Diphosphate (R01280, EC 6.2.1.3). Catalysed by long-chain-fatty-acid---CoA ligase: acs6 (NP_2626A), acs9 (NP_3386A), acs11 (NP_4174A), acs7 (NP_4256A).
  3-Oxoacyl-[acyl-carrier protein] <=> (3R)-3-Hydroxyacyl-[acyl-carrier protein]. (3R)-3-Hydroxyacyl-[acyl-carrier protein] + NADP+ <=> 3-Oxoacyl-[acyl-carrier protein] + NADPH + H+ (R02767, EC 1.1.1.100). Catalysed by 3-oxoacyl-[acyl-carrier protein] reductase: fabG.
  3-Oxostearoyl-[acp] <=> (3R)-3-Hydroxyoctadecanoyl-[acyl-carrier protein]. 3-Oxostearoyl-[acp] + NADPH + H+ <=> (3R)-3-Hydroxyoctadecanoyl-[acyl-carrier protein] + NADP+ (R07763, EC 1.1.1.100). Catalysed by 3-oxoacyl-[acyl-carrier protein] reductase: fabG.
  Long-chain fatty acid => Long-chain acyl-CoA. ATP + Long-chain fatty acid + CoA <=> AMP + Diphosphate + Long-chain acyl-CoA (R00390, EC 6.2.1.3). Catalysed by long-chain-fatty-acid---CoA ligase: acs6, acs9, acs11, acs7.

[Modules complete in this genome]
  beta-Oxidation, acyl-CoA synthesis (M00086)
